Organism: Candidatus Nitrospira nitrificans. Proteins placed by automatic annotation (unreviewed entries).

Sub-pathway: sirohydrochlorin from precorrin-2
Step 1 of 1: precorrin-2 dehydrogenase (EC 1.3.1.76). Genes: COMA2_180073 (A0A0S4LAN0)
  precorrin-2 + NAD(+) = sirohydrochlorin + NADH + 2 H(+) [RHEA:15613]

Pathway: siroheme biosynthesis (porphyrin-containing compound metabolism) in Candidatus Nitrospira nitrificans.
